DNA replication in Winogradskyella flava

Class: Genetic information processing. Proteins placed by automatic annotation (unreviewed entries).

Other members. Genes: H7F21_03625 (A0A842IMI8)
